1-deoxy-D-xylulose 5-phosphate biosynthesis in Bradyrhizobium amphicarpaeae

Class: Metabolic intermediate biosynthesis. Proteins placed by automatic annotation (unreviewed entries).

Sub-pathway: 1-deoxy-D-xylulose 5-phosphate from D-glyceraldehyde 3-phosphate and pyruvate
Step 1 of 1: 1-deoxy-D-xylulose-5-phosphate synthase (EC 2.2.1.7). Genes: dxs (CIT40_07830, A0A2U8Q347)
  D-glyceraldehyde 3-phosphate + pyruvate + H(+) = 1-deoxy-D-xylulose 5-phosphate + CO2 [RHEA:12605]
